Phytohormone action > signalling peptides > NCRP (non-cysteine-rich-peptide) category > TDL-peptide activity > TDL-peptide receptor (EMS1/MSP1)
Ceratophyllum demersum, MapMan bin assignment (PLAZA 5.0)

Identifier: 11.10.1.7.2
Parent bin: Phytohormone action > signalling peptides > NCRP (non-cysteine-rich-peptide) category > TDL-peptide activity

Genes assigned to this bin (1):
- CDE09G1099
